S-assimilation > AKN
Physcomitrium patens, MapMan bin assignment (MapMan 3, cosmoss V1.6)

Identifier: 14.15
Parent bin: S-assimilation

Genes assigned to this bin (5):
Pp1s95_19V6.2, Pp1s95_19V6.1, Pp1s16_302V6.1, Pp1s49_16V6.1, Pp1s415_8V6.1
